Threonine biosynthesis in Pseudocitrobacter corydidari

Genome GCF_021172065.1 (Gammaproteobacteria); 3 of 3 orthologous groups present.

- ThrB, Homoserine kinase (COG0083; EC 2.7.1.39): G163CM_RS14535 (WP_015966001.1, 309 aa)
- SrkA, Homoserine kinase (COG2334; EC 2.7.1.39): G163CM_RS18020 (WP_231825833.1, 328 aa)
- ThrC, Threonine synthase (COG0498; EC 4.2.3.1): G163CM_RS14530 (WP_231825436.1, 428 aa)
